Organism: Eragrostis curvula
Source: MapMan bin assignment (PLAZA 5.0)

Genes assigned to this bin (31):
EJB05_01665, EJB05_07123, EJB05_12862, EJB05_13420, EJB05_15643, EJB05_19589, EJB05_20470, EJB05_20472, EJB05_22522, EJB05_23259, EJB05_24532, EJB05_24664, EJB05_30715, EJB05_30721, EJB05_30724, EJB05_33114, EJB05_33115, EJB05_34008, EJB05_39510, EJB05_41608, EJB05_41857, EJB05_44441, EJB05_45163, EJB05_47618, EJB05_49025,
EJB05_49026, EJB05_49027, EJB05_49031, EJB05_51360, EJB05_51572, EJB05_56425

MapMan bin: RNA biosynthesis > transcriptional regulation > transcription factor (PLATZ)
Identifier: 15.5.41
Parent bin: RNA biosynthesis > transcriptional regulation
